Pathway: Caprolactam degradation - Pseudogemmatithrix spongiicola
KEGG pathway pspc00930
Organism: Pseudogemmatithrix spongiicola (Prokaryotes > Bacteria > Gemmatimonadota > Pseudogemmatithrix)
The steps and any description are KEGG's general ones. This genome's genes are matched to them by orthology.
Only part of this genome's gene assignments is listed here.
Class: Metabolism > Xenobiotics biodegradation and metabolism

Reactions
5-Carboxy-2-pentenoyl-CoA => (3S)-3-Hydroxyadipyl-CoA. 5-Carboxy-2-pentenoyl-CoA + H2O <=> (3S)-3-Hydroxyadipyl-CoA (R06942, EC 4.2.1.17). Catalysed by 3-hydroxyacyl-CoA dehydrogenase / enoyl-CoA hydratase / 3-hydroxybutyryl-CoA epimerase: fadJ (Strain318_002678).
(3S)-3-Hydroxyadipyl-CoA => 3-Oxoadipyl-CoA. (3S)-3-Hydroxyadipyl-CoA + NAD+ <=> 3-Oxoadipyl-CoA + NADH + H+ (R06941, EC 1.1.1.35). Catalysed by 3-hydroxyacyl-CoA dehydrogenase / enoyl-CoA hydratase / 3-hydroxybutyryl-CoA epimerase: fadJ.
